L-valine biosynthesis in Kineobactrum salinum

Class: Amino-acid biosynthesis. Proteins placed by automatic annotation (unreviewed entries).

Sub-pathway: L-valine from pyruvate
Step 1 of 4: acetolactate synthase (EC 2.2.1.6). Genes: ilvB (G3T16_03475, A0A6C0TXU6), G3T16_14075 (A0A6C0U2H6), ilvN (G3T16_14080, A0A6C0U2P2)
  2 pyruvate + H(+) = (2S)-2-acetolactate + CO2 [RHEA:25249]
Step 2 of 4: ketol-acid reductoisomerase (NADP(+)) (EC 1.1.1.86); ketol-acid reductoisomerase [NAD(P)(+)] (EC 1.1.1.383). Genes: ilvC (G3T16_14085, A0A6C0U2H5)
  (2R)-2,3-dihydroxy-3-methylbutanoate + NADP(+) = (2S)-2-acetolactate + NADPH + H(+) [RHEA:22068]
  (2R,3R)-2,3-dihydroxy-3-methylpentanoate + NADP(+) = (S)-2-ethyl-2-hydroxy-3-oxobutanoate + NADPH + H(+) [RHEA:13493]
Step 3 of 4: dihydroxy-acid dehydratase (EC 4.2.1.9). Genes: ilvD (G3T16_09980, A0A6C0U1M7)
  (2R)-2,3-dihydroxy-3-methylbutanoate = 3-methyl-2-oxobutanoate + H2O [RHEA:24809]
  (2R,3R)-2,3-dihydroxy-3-methylpentanoate = (S)-3-methyl-2-oxopentanoate + H2O [RHEA:27694]
Step 4 of 4: branched-chain-amino-acid transaminase (EC 2.6.1.42). Genes: ilvE (G3T16_10020, A0A6C0U0R4)
  L-isoleucine + 2-oxoglutarate = (S)-3-methyl-2-oxopentanoate + L-glutamate [RHEA:24801]
  L-valine + 2-oxoglutarate = 3-methyl-2-oxobutanoate + L-glutamate [RHEA:24813]
  L-leucine + 2-oxoglutarate = 4-methyl-2-oxopentanoate + L-glutamate [RHEA:18321]
Step 4 of 4: branched-chain-amino-acid transaminase (EC 2.6.1.42). Genes: G3T16_03590 (A0A6C0TXW9)
  L-valine + 2-oxoglutarate = 3-methyl-2-oxobutanoate + L-glutamate [RHEA:24813]
  L-isoleucine + 2-oxoglutarate = (S)-3-methyl-2-oxopentanoate + L-glutamate [RHEA:24801]
  L-leucine + 2-oxoglutarate = 4-methyl-2-oxopentanoate + L-glutamate [RHEA:18321]
